MapMan bin: RNA biosynthesis > transcriptional regulation > transcriptional repression > LEUNIG-SEUSS repressor complex
Species: Petunia axillaris
Database: MapMan bin assignment (PLAZA 5.0)
Identifier: 15.5.51.6
Parent bin: RNA biosynthesis > transcriptional regulation > transcriptional repression
Child terms with annotated genes: RNA biosynthesis > transcriptional regulation > transcriptional repression > LEUNIG-SEUSS repressor complex > component LUG/LUH (8); RNA biosynthesis > transcriptional regulation > transcriptional repression > LEUNIG-SEUSS repressor complex > adapter component SEU/SLK (4)

RNA biosynthesis > transcriptional regulation > transcriptional repression > LEUNIG-SEUSS repressor complex > component LUG/LUH (8):
Peaxi162Scf00630g00048 Peaxi162Scf00630g00613 Peaxi162Scf00630g00037 Peaxi162Scf00107g00176 Peaxi162Scf00409g00219 Peaxi162Scf00545g00213 Peaxi162Scf00223g01515 Peaxi162Scf00517g00513

RNA biosynthesis > transcriptional regulation > transcriptional repression > LEUNIG-SEUSS repressor complex > adapter component SEU/SLK (4):
Peaxi162Scf00066g02017, Peaxi162Scf00033g00415, Peaxi162Scf00915g00255, Peaxi162Scf00183g00037
